MapMan bin: Protein biosynthesis > translation elongation > eEF5 poly-P/G elongation factor activity > regulatory eEF5 hypusination > deoxyhypusine hydroxylase
Species: Citrus clementina
Database: MapMan bin assignment (PLAZA 5.0)
Identifier: 17.5.3.2.2
Parent bin: Protein biosynthesis > translation elongation > eEF5 poly-P/G elongation factor activity > regulatory eEF5 hypusination

Genes assigned to this bin (1):
- LOC18046800 (deoxyhypusine hydroxylase)
